Organism: Eragrostis curvula
Source: MapMan bin assignment (PLAZA 5.0)

Genes assigned to this bin (5):
EJB05_31482, EJB05_22374, EJB05_31481, EJB05_44272, EJB05_25301

MapMan bin: Protein biosynthesis > aminoacyl-tRNA synthetase activities > aspartate-tRNA ligase
Identifier: 17.2.4
Parent bin: Protein biosynthesis > aminoacyl-tRNA synthetase activities
